MapMan bin: Protein homeostasis > ubiquitin-proteasome system > ubiquitin-fold protein conjugation > Cullin-based ubiquitylation complexes > SKP1-CUL1-FBX (SCF) E3 ubiquitin ligase complexes > F-BOX substrate adaptor activities > substrate adaptor (FBX)
Species: Oryza brachyantha
Database: MapMan bin assignment (PLAZA 5.0)
Identifier: 19.2.2.8.1.4.3
Parent bin: Protein homeostasis > ubiquitin-proteasome system > ubiquitin-fold protein conjugation > Cullin-based ubiquitylation complexes > SKP1-CUL1-FBX (SCF) E3 ubiquitin ligase complexes > F-BOX substrate adaptor activities

Genes assigned to this bin (38):
- LOC102712785 (F-box/LRR-repeat protein 10)
- OB07G30430
- OB08G24070
- OB08G17870
- LOC102716881 (F-box protein SKIP31)
- LOC102705219 (F-box/kelch-repeat protein SKIP4)
- OB03G34640
- LOC102710150 (F-box protein At1g10780)
- LOC102699812 (F-box protein At4g35930)
- OB10G11020
- LOC102714981 (F-box/kelch-repeat protein At3g61590-like)
- LOC102700037 (F-box protein At5g39250)
- OB01G41320
- OB05G29920
- LOC102701006 (F-box protein At1g61340-like)
- OB10G11010
- OB09G10360
- LOC107303425 (putative F-box protein At1g23770)
- LOC102714594 (F-box protein SKIP16)
- OB05G28540
- LOC102716262 (F-box/kelch-repeat protein At3g61590)
- LOC102702308 (F-box protein At-B)
- OB08G16640
- LOC102721881 (F-box protein At4g18380-like)
- LOC102713633 (F-box protein At5g52880)
- LOC102712436 (F-box protein 7)
- OB08G24840
- OB04G21470
- LOC102706750 (uncharacterized LOC102706750)
- LOC102720653 (F-box protein SKP2A)
- OB03G25260
- LOC102719121 (F-box protein FBW2-like)
- OB12G24690
- LOC102699454 (F-box/LRR-repeat protein At1g67190)
- OB06G14060
- OB05G25020
- OB04G25160
- LOC102707024 (F-box/kelch-repeat protein At5g15710)
